Amino acids and related molecules in Aeromicrobium marinum DSM 15272
Subsystem of EMBL GEMs Aeromicrobium marinum DSM 15272, a genome-scale metabolic model of Aeromicrobium marinum DSM 15272. It holds 4 reactions and 2 genes.
The model file names no subsystems; reactions are grouped by the subsystem or pathway that their identifiers have in BiGG, VMH, KEGG or MetaCyc, so a group may be only a fragment of its pathway.

- (R)-2,3-Dihydroxy-3-methylpentanoate -> H2O + R 2 Oxo 3 methylpentanoate in the cytosol. Dihydroxy acid dehydratase  2 3 dihydroxy 3 methylpentanoate, no gene assigned.
- H2O + L-Isoleucine + Nicotinamide adenine dinucleotide <-> H+ + Nicotinamide adenine dinucleotide - reduced + Ammonium + R 2 Oxo 3 methylpentanoate in the cytosol. Isoleucine dehydrogenase (EC 1.4.1.20, 1.4.1.9), encoded by WP_007078902.1.
- 2-Oxoglutarate + L Ornithine -> L-Glutamate + L-Glutamate 5-semialdehyde in the cytosol. Ornithine transaminase (EC 2.6.1.13), encoded by WP_007077710.1.
- N2-Acetyl-L-ornithine + L-Glutamate <-> N-Acetyl-L-glutamate + L Ornithine in the cytosol. Ornithine transacetylase (EC 2.3.1.35), no gene assigned.

Genes: WP_007078902.1, WP_007077710.1